Regulon: RrC1853_p3 targets
Species: Raphanus raphanistrum
Database: PlantRegMap
Method: promoter scan with the factor's binding motif, no further support

Genes with the motif in their promoter (2050):
RrC12240_p1, RrC10631_p1, RrC842_p3, RrC828_p3, RrC12921_p1, RrC2073_p1, RrC11272_p1, RrC3534_p2, RrC205_p5, RrC1083_p6, RrC1183_p4, RrC3513_p2, RrC28189_p2, RrC11224_p1, RrC10654_p3, RrC6312_p2, RrC6977_p3, RrC507_p4, RrC1778_p2, RrC13014_p2, RrC474_p3, RrC31172_p1, RrC6133_p2, RrC1304_p3, RrC4677_p2,
RrC5666_p2, RrC9647_p1, RrC7816_p1, RrC4577_p6, RrC147_p4, RrC6359_p1, RrC3751_p3, RrC11815_p1, RrC1399_p1, RrC1124_p5, RrC4022_p2, RrC2415_p1, RrC13121_p2, RrC2200_p4, RrC674_p7, RrC9050_p1, RrC6779_p2, RrC776_p5, RrC4563_p2, RrC8964_p1, RrC288_p3, RrC25596_p1, RrC5817_p2, RrC5487_p1, RrC13185_p1,
RrC1708_p1, RrC6508_p3, RrC773_p3, RrC1356_p3, RrC2031_p1, RrC39236_p1, RrC6330_p1, RrC5567_p1, RrC5473_p3, RrC7036_p2, RrC204_p5, RrC394_p12, RrC3024_p1, RrC4467_p4, RrC4615_p2, RrC628_p3, RrC15118_p1, RrC3566_p1, RrC4061_p1, RrC275_p8, RrC5451_p2, RrC12121_p3, RrC13156_p1, RrC32317_p1, RrC2079_p4,
RrC16375_p1, RrC25706_p1, RrC3742_p1, RrC1052_p2, RrC11310_p1, RrC2799_p6, RrC4478_p2, RrC19533_p1, RrC534_p2, RrC7742_p1, RrC9964_p1, RrC123_p10, RrC6629_p1, RrC26391_p1, RrC2354_p1, RrC36792_p1, RrC13879_p2, RrC1096_p2, RrC5699_p1, RrC1230_p1, RrC11732_p1, RrC1873_p3, RrC27111_p1, RrC6292_p1, RrC4532_p1,
RrC16571_p1, RrC156_p5, RrC717_p3, RrC1587_p1, RrC5676_p1, RrC3666_p4, RrC488_p5, RrC2861_p1, RrC18320_p1, RrC468_p2, RrC5520_p1, RrC6475_p3, RrC2064_p1, RrC39779_p1, RrC674_p10, RrC1128_p6, RrC341_p2, RrC29638_p1, RrC3231_p2, RrC9163_p2, RrC10299_p1, RrC1176_p2, RrC22202_p1, RrC15962_p1, RrC644_p7,
RrC9896_p1, RrC6488_p1, RrC12231_p2, RrC6966_p2, RrC14875_p2, RrC210_p9, RrC609_p1, RrC12185_p2, RrC2603_p2, RrC9970_p2, RrC1660_p7, RrC1109_p2, RrC10778_p1, RrC18_p4, RrC18911_p1, RrC5585_p2, RrC30642_p1, RrC2986_p2, RrC2218_p2, RrC3753_p3, RrC7096_p2, RrC21822_p1, RrC8348_p3, RrC9511_p3, RrC14588_p1,
RrC667_p4, RrC9770_p3, RrC1597_p1, RrC78_p3, RrC2949_p2, RrC344_p2, RrC17050_p1, RrC7224_p2, RrC5418_p3, RrC1551_p3, RrC18923_p1, RrC251_p1, RrC174_p6, RrC9509_p2, RrC12189_p1, RrC11879_p1, RrC2086_p1, RrC2014_p3, RrC97_p10, RrC22533_p1, RrC2161_p1, RrC2277_p2, RrC5913_p2, RrC958_p2, RrC6382_p1,
RrC3371_p1, RrC255_p4, RrC748_p5, RrC91_p1, RrC295_p8, RrC1481_p4, RrC644_p5, RrC1225_p2, RrC8132_p2, RrC1712_p5, RrC6751_p1, RrC823_p7, RrC3245_p4, RrC27557_p1, RrC1199_p1, RrC37_p9, RrC6672_p1, RrC1906_p3, RrC2425_p1, RrC723_p3, RrC1691_p4, RrC372_p8, RrC2944_p1, RrC1364_p4, RrC5440_p2,
RrC7498_p2, RrC871_p1, RrC684_p1, RrC9387_p1, RrC99_p9, RrC7675_p1, RrC7940_p2, RrC6436_p3, RrC8038_p2, RrC27113_p1, RrC3160_p1, RrC20701_p1, RrC21_p3, RrC256_p5, RrC3115_p4, RrC3327_p1, RrC3924_p3, RrC3196_p3, RrC2695_p2, RrC619_p2, RrC793_p7, RrC872_p6, RrC6851_p1, RrC4185_p1, RrC4138_p1,
RrC1387_p6, RrC1387_p5, RrC2300_p6, RrC536_p7, RrC30836_p1, RrC5633_p4, RrC11703_p1, RrC4753_p2, RrC1541_p5, RrC8452_p2, RrC1050_p9, RrC2_p8, RrC1750_p1, RrC2_p1, RrC33117_p1, RrC1586_p3, RrC17500_p1, RrC486_p4, RrC367_p5, RrC601_p6, RrC16071_p2, RrC15240_p1, RrC12485_p1, RrC1282_p7, RrC12309_p1,
RrC9083_p1, RrC2276_p1, RrC3115_p3, RrC1910_p3, RrC15962_p2, RrC33273_p1, RrC56954_p1, RrC7235_p2, RrC1382_p5, RrC132_p3, RrC6818_p1, RrC1223_p1, RrC6975_p2, RrC15263_p1, RrC776_p6, RrC848_p4, RrC630_p6, RrC919_p2, RrC13637_p1, RrC3092_p3, RrC9512_p2, RrC23660_p1, RrC1060_p3, RrC3185_p1, RrC522_p4,
RrC855_p2, RrC1242_p1, RrC4200_p3, RrC673_p3, RrC382_p1, RrC3962_p2, RrC26704_p1, RrC2407_p4, RrC1555_p3, RrC19395_p1, RrC15194_p1, RrC5517_p2, RrC19323_p1, RrC592_p1, RrC528_p4, RrC15538_p1, RrC9172_p1, RrC9700_p2, RrC3219_p2, RrC2576_p5, RrC768_p1, RrC1124_p4, RrC17303_p1, RrC339_p4, RrC13009_p1,
RrC10261_p1, RrC1970_p1, RrC11728_p1, RrC18806_p1, RrC11084_p1, RrC10006_p2, RrC853_p2, RrC2713_p6, RrC24_p2, RrC21220_p1, RrC4447_p2, RrC3659_p3, RrC3181_p3, RrC7592_p3, RrC565_p8, RrC658_p5, RrC9237_p2, RrC471_p7, RrC5789_p1, RrC1781_p2, RrC1216_p1, RrC2116_p1, RrC3899_p3, RrC2579_p5, RrC943_p2,
RrC7487_p2, RrC4805_p2, RrC173_p11, RrC1804_p4, RrC3763_p2, RrC1390_p2, RrC719_p6, RrC18312_p1, RrC168_p8, RrC3194_p3, RrC9368_p1, RrC843_p6, RrC998_p2, RrC2745_p1, RrC3092_p2, RrC3279_p3, RrC3020_p2, RrC422_p2, RrC283_p6, RrC2235_p2, RrC21095_p1, RrC6220_p2, RrC3905_p2, RrC3312_p2, RrC30_p11,
RrC2944_p2, RrC10141_p2, RrC7687_p4, RrC17240_p2, RrC25226_p1, RrC260_p3, RrC4888_p2, RrC2730_p1, RrC1801_p1, RrC2870_p1, RrC9120_p2, RrC636_p8, RrC4339_p2, RrC5442_p2, RrC220_p3, RrC7194_p2, RrC14186_p3, RrC4109_p2, RrC18184_p1, RrC6431_p2, RrC1387_p3, RrC5683_p1, RrC3775_p4, RrC5590_p3, RrC1190_p3,
RrC842_p5, RrC892_p1, RrC3616_p6, RrC5085_p1, RrC255_p5, RrC5879_p1, RrC23243_p2, RrC15083_p1, RrC2446_p1, RrC18698_p1, RrC8822_p1, RrC793_p3, RrC5145_p1, RrC3335_p3, RrC2567_p3, RrC778_p6, RrC6128_p1, RrC15927_p1, RrC6982_p1, RrC7862_p1, RrC5064_p2, RrC2_p2, RrC1373_p3, RrC1821_p4, RrC22524_p1,
RrC15376_p1, RrC11488_p3, RrC19842_p1, RrC292_p2, RrC2429_p1, RrC8697_p1, RrC16998_p1, RrC989_p1, RrC7354_p2, RrC1483_p3, RrC18248_p1, RrC1982_p6, RrC1531_p4, RrC8007_p1, RrC20_p2, RrC2735_p1, RrC1537_p3, RrC4003_p1, RrC14563_p1, RrC29592_p1, RrC749_p5, RrC3235_p2, RrC15209_p1, RrC8168_p3, RrC3714_p2,
RrC4197_p1, RrC25_p9, RrC849_p3, RrC382_p9, RrC1214_p4, RrC515_p4, RrC11988_p1, RrC362_p7, RrC5962_p1, RrC1457_p3, RrC2302_p1, RrC4964_p1, RrC3737_p4, RrC210_p8, RrC8593_p1, RrC2235_p4, RrC740_p5, RrC12309_p2, RrC8611_p2, RrC112_p4, RrC12219_p1, RrC2144_p3, RrC7978_p2, RrC3606_p1, RrC27273_p1,
RrC18452_p1, RrC2355_p3, RrC2241_p3, RrC4570_p3, RrC8104_p1, RrC397_p4, RrC4664_p2, RrC6311_p2, RrC5865_p3, RrC5590_p5, RrC2576_p4, RrC5205_p3, RrC2517_p4, RrC30153_p1, RrC1847_p2, RrC3842_p1, RrC25008_p1, RrC805_p3, RrC8158_p1, RrC5137_p3, RrC4086_p1, RrC3386_p1, RrC7665_p2, RrC8152_p1, RrC5633_p3,
RrC926_p1, RrC5142_p1, RrC3130_p1, RrC4528_p1, RrC2130_p1, RrC13093_p1, RrC1346_p1, RrC562_p3, RrC2829_p2, RrC5348_p2, RrC18473_p1, RrC1067_p6, RrC884_p4, RrC5738_p2, RrC2590_p1, RrC1022_p4, RrC1227_p2, RrC410_p1, RrC1613_p3, RrC34_p1, RrC719_p2, RrC4070_p1, RrC1794_p1, RrC28_p1, RrC2260_p4,
RrC1034_p8, RrC4183_p1, RrC119_p10, RrC10066_p1, RrC13571_p1, RrC9391_p1, RrC723_p2, RrC3953_p1, RrC1494_p5, RrC4511_p5, RrC3763_p3, RrC1106_p7, RrC10689_p1, RrC98_p9, RrC2713_p1, RrC12121_p2, RrC5287_p1, RrC3213_p6, RrC4228_p1, RrC4032_p4, RrC137_p5, RrC3582_p4, RrC3279_p2, RrC12456_p1, RrC3737_p3,
RrC8026_p1, RrC9462_p2, RrC3213_p5, RrC23642_p1, RrC545_p6, RrC610_p6, RrC5041_p1, RrC17531_p1, RrC6140_p1, RrC644_p6, RrC17519_p2, RrC2365_p1, RrC1416_p5, RrC12914_p1, RrC23859_p1, RrC4468_p3, RrC1904_p1, RrC20558_p1, RrC10940_p1, RrC19304_p2, RrC18151_p1, RrC2260_p3, RrC19320_p1, RrC8109_p2, RrC16630_p1,
RrC15240_p2, RrC1_p3, RrC7032_p2, RrC4761_p1, RrC7922_p4, RrC12231_p5, RrC224_p6, RrC8165_p2, RrC6204_p3, RrC2445_p1, RrC1870_p1, RrC10954_p1, RrC9182_p1, RrC1281_p5, RrC22952_p1, RrC19065_p1, RrC1454_p4, RrC559_p4, RrC285_p8, RrC17935_p2, RrC364_p6, RrC974_p7, RrC3522_p1, RrC5202_p2, RrC835_p2,
RrC14397_p2, RrC32352_p1, RrC5822_p1, RrC2996_p2, RrC19388_p1, RrC13900_p2, RrC675_p7, RrC4148_p2, RrC731_p5, RrC63_p13, RrC7044_p2, RrC10705_p1, RrC5662_p2, RrC22885_p1, RrC6254_p2, RrC2190_p4, RrC191_p6, RrC4144_p1, RrC6322_p2, RrC4774_p1, RrC7040_p1, RrC875_p8, RrC3933_p3, RrC8512_p3, RrC381_p6,
RrC778_p5, RrC2690_p2, RrC27453_p1, RrC23833_p1, RrC9156_p3, RrC7486_p1, RrC11522_p1, RrC28478_p1, RrC1214_p5, RrC7733_p2, RrC841_p5, RrC7217_p1, RrC2063_p3, RrC2316_p1, RrC1312_p6, RrC13719_p1, RrC7045_p2, RrC3351_p5, RrC18469_p1, RrC22884_p1, RrC13682_p3, RrC2502_p3, RrC449_p3, RrC4115_p1, RrC2306_p2,
RrC34003_p1, RrC12555_p2, RrC1034_p7, RrC5648_p1, RrC9233_p3, RrC444_p4, RrC12803_p3, RrC155_p2, RrC406_p4, RrC2179_p5, RrC917_p4, RrC4159_p1, RrC189_p1, RrC12038_p1, RrC1534_p3, RrC764_p7, RrC5538_p3, RrC3353_p2, RrC30_p13, RrC19172_p2, RrC3910_p2, RrC29351_p1, RrC32562_p1, RrC7850_p1, RrC5530_p1,
RrC951_p1, RrC21564_p2, RrC2008_p3, RrC53410_p1, RrC4218_p3, RrC6695_p1, RrC556_p1, RrC1537_p5, RrC11141_p1, RrC7335_p2, RrC1641_p3, RrC2805_p2, RrC2480_p5, RrC110_p3, RrC19598_p1, RrC12225_p1, RrC21700_p1, RrC9528_p3, RrC148_p4, RrC2009_p4, RrC20772_p1, RrC1508_p6, RrC8074_p2, RrC35347_p1, RrC20589_p1,
RrC1122_p6, RrC3645_p1, RrC1393_p1, RrC5820_p3, RrC10756_p1, RrC11574_p1, RrC18862_p1, RrC4630_p2, RrC211_p5, RrC8136_p1, RrC2295_p2, RrC8543_p2, RrC3157_p1, RrC1425_p5, RrC2967_p1, RrC14337_p1, RrC18846_p2, RrC9158_p2, RrC15618_p1, RrC13704_p1, RrC463_p9, RrC618_p2, RrC406_p2, RrC208_p7, RrC12941_p2,
RrC146_p2, RrC11812_p1, RrC9477_p1, RrC1083_p3, RrC23925_p1, RrC29605_p1, RrC6508_p4, RrC11530_p2, RrC1772_p3, RrC3629_p3, RrC2531_p1, RrC10436_p1, RrC3467_p1, RrC1988_p1, RrC838_p4, RrC7413_p2, RrC3431_p1, RrC1206_p3, RrC11628_p3, RrC6321_p3, RrC7192_p1, RrC1915_p2, RrC671_p2, RrC1546_p2, RrC10995_p1,
RrC374_p4, RrC7614_p2, RrC13699_p1, RrC567_p2, RrC5205_p1, RrC345_p3, RrC571_p3, RrC12600_p1, RrC1187_p4, RrC5014_p1, RrC7372_p1, RrC2855_p2, RrC1120_p2, RrC993_p5, RrC148_p3, RrC7263_p1, RrC2213_p2, RrC7571_p1, RrC4525_p1, RrC9596_p1, RrC11885_p2, RrC13197_p1, RrC3356_p3, RrC4218_p2, RrC4_p8,
RrC12305_p1, RrC6543_p1, RrC12230_p1, RrC9799_p3, RrC13115_p1, RrC2608_p4, RrC14888_p1, RrC5343_p2, RrC20545_p1, RrC12100_p1, RrC7778_p3, RrC1420_p7, RrC1379_p1, RrC19111_p1, RrC16_p8, RrC1310_p1, RrC1956_p6, RrC8513_p1, RrC2666_p2, RrC1982_p4, RrC12780_p2, RrC109_p9, RrC7503_p2, RrC6328_p1, RrC9418_p1,
RrC2878_p3, RrC24757_p1, RrC11217_p1, RrC3454_p5, RrC17169_p1, RrC8226_p2, RrC658_p2, RrC24481_p1, RrC792_p4, RrC2793_p1, RrC5195_p2, RrC2823_p3, RrC4025_p1, RrC9220_p1, RrC8233_p1, RrC21292_p1, RrC7692_p1, RrC16_p12, RrC4853_p1, RrC1096_p1, RrC751_p6, RrC14698_p1, RrC11963_p1, RrC14897_p2, RrC13437_p1,
RrC15619_p2, RrC8218_p2, RrC326_p2, RrC3630_p2, RrC36738_p1, RrC14460_p1, RrC7482_p1, RrC1580_p3, RrC581_p4, RrC6344_p2, RrC3545_p1, RrC523_p1, RrC2247_p1, RrC687_p1, RrC1834_p2, RrC1824_p5, RrC1324_p3, RrC599_p3, RrC286_p6, RrC19337_p1, RrC21564_p1, RrC19834_p1, RrC8467_p1, RrC131_p9, RrC870_p1,
RrC1660_p3, RrC1516_p6, RrC8877_p3, RrC3264_p1, RrC934_p2, RrC561_p6, RrC19605_p1, RrC14592_p1, RrC2099_p5, RrC1530_p2, RrC378_p5, RrC5871_p1, RrC4956_p2, RrC5447_p2, RrC1824_p4, RrC2937_p4, RrC91_p7, RrC2807_p2, RrC20080_p1, RrC1980_p5, RrC1129_p4, RrC15829_p1, RrC3820_p3, RrC9262_p3, RrC1108_p4,
RrC2447_p2, RrC6297_p1, RrC1829_p2, RrC10431_p2, RrC11345_p1, RrC16917_p1, RrC3742_p3, RrC3944_p2, RrC8679_p3, RrC4511_p2, RrC7687_p3, RrC5362_p1, RrC4452_p3, RrC5907_p1, RrC14376_p1, RrC4417_p2, RrC1055_p3, RrC167_p9, RrC4380_p2, RrC17992_p1, RrC20009_p1, RrC6258_p1, RrC1792_p1, RrC298_p2, RrC45_p7,
RrC7524_p1, RrC4271_p1, RrC13781_p1, RrC19905_p1, RrC1153_p3, RrC22408_p1, RrC317_p5, RrC19017_p1, RrC8143_p1, RrC2643_p4, RrC9384_p1, RrC64_p10, RrC3057_p6, RrC632_p7, RrC18309_p2, RrC2479_p4, RrC24319_p1, RrC1318_p1, RrC10785_p2, RrC507_p1, RrC674_p6, RrC2181_p3, RrC359_p1, RrC16775_p1, RrC3165_p1,
RrC15673_p1, RrC15896_p1, RrC7546_p2, RrC2157_p3, RrC19087_p1, RrC7687_p2, RrC5439_p1, RrC1077_p3, RrC19751_p1, RrC1448_p1, RrC2756_p3, RrC18902_p1, RrC21001_p1, RrC11977_p1, RrC4399_p3, RrC438_p6, RrC14037_p1, RrC7_p12, RrC3936_p3, RrC7439_p3, RrC23603_p1, RrC4511_p4, RrC822_p4, RrC3109_p5, RrC21301_p2,
RrC4039_p3, RrC4144_p5, RrC17549_p1, RrC671_p3, RrC4474_p3, RrC12625_p1, RrC55874_p1, RrC4813_p1, RrC3689_p2, RrC993_p4, RrC6702_p3, RrC532_p3, RrC1612_p3, RrC580_p9, RrC7137_p2, RrC77_p12, RrC14168_p1, RrC3737_p5, RrC2142_p2, RrC3552_p1, RrC8765_p2, RrC5709_p3, RrC1238_p1, RrC1120_p1, RrC19513_p1,
RrC412_p1, RrC17838_p1, RrC332_p1, RrC11_p10, RrC14054_p1, RrC11628_p1, RrC3009_p1, RrC560_p5, RrC451_p10, RrC246_p1, RrC3162_p2, RrC4328_p1, RrC212_p2, RrC2716_p1, RrC5550_p2, RrC279_p5, RrC17815_p2, RrC3537_p3, RrC411_p3, RrC22906_p1, RrC1891_p1, RrC1821_p3, RrC589_p3, RrC2766_p4, RrC9058_p1,
RrC1853_p8, RrC810_p2, RrC12757_p3, RrC522_p3, RrC1076_p1, RrC16148_p1, RrC2413_p4, RrC1406_p5, RrC1503_p1, RrC116_p5, RrC25741_p1, RrC129_p7, RrC1059_p1, RrC7223_p1, RrC946_p3, RrC15624_p1, RrC2428_p2, RrC11839_p1, RrC9120_p1, RrC4952_p2, RrC22993_p1, RrC6309_p1, RrC25016_p1, RrC577_p9, RrC2025_p2,
RrC8673_p1, RrC296_p4, RrC4879_p3, RrC561_p2, RrC11176_p2, RrC4205_p2, RrC9645_p1, RrC8322_p2, RrC297_p3, RrC6932_p3, RrC3700_p2, RrC9051_p2, RrC1176_p1, RrC26281_p1, RrC398_p2, RrC741_p5, RrC1103_p2, RrC10791_p1, RrC33750_p1, RrC16245_p2, RrC3252_p1, RrC13708_p1, RrC6142_p4, RrC5964_p2, RrC3089_p2,
RrC1824_p3, RrC9170_p1, RrC21_p4, RrC5625_p2, RrC12812_p2, RrC1622_p3, RrC14388_p1, RrC308_p2, RrC181_p5, RrC3415_p2, RrC3140_p3, RrC17834_p1, RrC25760_p1, RrC8113_p1, RrC646_p5, RrC8112_p1, RrC309_p7, RrC2420_p2, RrC3045_p2, RrC5393_p2, RrC17208_p1, RrC21787_p1, RrC8713_p1, RrC20605_p1, RrC5462_p1,
RrC2647_p1, RrC6696_p2, RrC3921_p1, RrC1821_p5, RrC8423_p1, RrC17465_p1, RrC4457_p1, RrC6027_p3, RrC10279_p1, RrC4866_p2, RrC13135_p1, RrC7057_p3, RrC3242_p3, RrC6011_p3, RrC14530_p1, RrC42665_p1, RrC1761_p1, RrC9435_p1, RrC1711_p3, RrC27163_p1, RrC1269_p3, RrC850_p4, RrC273_p4, RrC3856_p2, RrC6638_p2,
RrC23267_p1, RrC6231_p2, RrC6798_p3, RrC7753_p3, RrC2544_p1, RrC6375_p1, RrC3962_p3, RrC6778_p3, RrC4666_p3, RrC2866_p1, RrC2734_p3, RrC257_p3, RrC3128_p1, RrC2763_p1, RrC1294_p4, RrC460_p1, RrC9884_p1, RrC4467_p5, RrC387_p8, RrC2712_p5, RrC11585_p1, RrC11987_p2, RrC6811_p1, RrC15329_p2, RrC19237_p1,
RrC7536_p2, RrC4724_p1, RrC1611_p2, RrC4144_p4, RrC7511_p2, RrC434_p6, RrC2343_p4, RrC556_p7, RrC6591_p1, RrC980_p1, RrC450_p3, RrC44_p8, RrC96_p7, RrC481_p1, RrC284_p5, RrC25298_p1, RrC12466_p2, RrC5310_p2, RrC16688_p1, RrC7978_p4, RrC4549_p1, RrC1641_p2, RrC11661_p1, RrC7754_p1, RrC1924_p1,
RrC13600_p1, RrC7020_p2, RrC7541_p1, RrC18830_p1, RrC629_p3, RrC3077_p1, RrC1172_p4, RrC419_p6, RrC5082_p3, RrC6045_p2, RrC6322_p1, RrC382_p2, RrC2403_p4, RrC5523_p1, RrC8036_p4, RrC1387_p2, RrC119_p5, RrC5056_p1, RrC409_p3, RrC977_p4, RrC15989_p2, RrC4470_p2, RrC706_p2, RrC83_p11, RrC6079_p2,
RrC5980_p4, RrC13465_p1, RrC7735_p2, RrC1637_p2, RrC195_p3, RrC542_p2, RrC15034_p1, RrC28623_p1, RrC4612_p3, RrC4476_p2, RrC109_p7, RrC603_p2, RrC2816_p2, RrC21983_p1, RrC1543_p4, RrC1148_p6, RrC5581_p1, RrC2356_p1, RrC3058_p2, RrC26_p7, RrC7807_p1, RrC68_p9, RrC11932_p1, RrC16083_p1, RrC2875_p4,
RrC36_p1, RrC208_p8, RrC1563_p4, RrC5442_p1, RrC5722_p1, RrC82_p13, RrC3667_p1, RrC1535_p3, RrC3284_p3, RrC3194_p2, RrC13867_p1, RrC2600_p2, RrC12_p10, RrC2697_p3, RrC4201_p1, RrC148_p1, RrC2786_p3, RrC5016_p1, RrC47_p9, RrC6462_p3, RrC170_p2, RrC1770_p6, RrC2649_p3, RrC1668_p5, RrC12946_p1,
RrC1054_p3, RrC1724_p1, RrC6823_p3, RrC22583_p1, RrC4911_p3, RrC9929_p1, RrC25057_p1, RrC11485_p2, RrC3077_p3, RrC527_p6, RrC1124_p1, RrC32_p9, RrC8172_p2, RrC4666_p1, RrC1248_p1, RrC6950_p1, RrC110_p11, RrC2004_p2, RrC295_p7, RrC7837_p2, RrC2321_p2, RrC150_p5, RrC19947_p1, RrC967_p3, RrC8209_p1,
RrC12848_p1, RrC6009_p2, RrC10334_p1, RrC2020_p5, RrC2695_p1, RrC3124_p4, RrC3721_p3, RrC8278_p2, RrC18751_p1, RrC3140_p2, RrC1053_p5, RrC27365_p1, RrC8527_p1, RrC116_p6, RrC719_p3, RrC6454_p3, RrC562_p2, RrC1222_p4, RrC1966_p4, RrC7654_p1, RrC5424_p3, RrC4422_p1, RrC6518_p1, RrC40_p1, RrC647_p3,
RrC1400_p1, RrC15924_p1, RrC82_p14, RrC6071_p1, RrC288_p4, RrC548_p5, RrC1911_p3, RrC10616_p1, RrC3739_p4, RrC28_p9, RrC7517_p1, RrC4637_p1, RrC1764_p2, RrC2666_p1, RrC6269_p1, RrC66_p5, RrC1311_p2, RrC29477_p1, RrC32007_p1, RrC3849_p1, RrC2031_p2, RrC28318_p1, RrC2747_p1, RrC22883_p1, RrC519_p1,
RrC10747_p2, RrC12299_p1, RrC8332_p1, RrC11355_p1, RrC11140_p1, RrC5756_p4, RrC7205_p2, RrC20875_p1, RrC2111_p4, RrC15271_p1, RrC13682_p2, RrC9136_p2, RrC6811_p2, RrC1650_p2, RrC1039_p3, RrC14002_p2, RrC6449_p1, RrC363_p4, RrC865_p2, RrC6399_p1, RrC1279_p3, RrC4846_p4, RrC12098_p1, RrC4396_p2, RrC7892_p1,
RrC9528_p2, RrC138_p5, RrC36_p6, RrC13658_p1, RrC1282_p6, RrC10377_p1, RrC1562_p2, RrC2020_p1, RrC227_p10, RrC748_p2, RrC22152_p1, RrC2784_p2, RrC4719_p1, RrC2940_p2, RrC1516_p4, RrC3239_p3, RrC7753_p2, RrC1911_p4, RrC1025_p3, RrC24405_p1, RrC2165_p3, RrC5768_p1, RrC2190_p1, RrC1551_p4, RrC6426_p1,
RrC1735_p1, RrC3393_p2, RrC3097_p3, RrC9470_p1, RrC1522_p1, RrC919_p4, RrC1206_p2, RrC14092_p1, RrC888_p1, RrC558_p3, RrC5884_p2, RrC1356_p1, RrC2576_p2, RrC829_p3, RrC4304_p4, RrC395_p6, RrC5792_p2, RrC6852_p1, RrC954_p3, RrC8561_p2, RrC7248_p3, RrC759_p1, RrC6749_p1, RrC8036_p1, RrC3979_p1,
RrC26324_p1, RrC16165_p1, RrC237_p4, RrC3475_p4, RrC340_p7, RrC3598_p3, RrC9705_p1, RrC13874_p1, RrC2403_p5, RrC12506_p2, RrC11349_p2, RrC18117_p1, RrC2353_p6, RrC3422_p3, RrC23437_p2, RrC528_p1, RrC5495_p1, RrC7014_p1, RrC645_p4, RrC7757_p1, RrC12041_p1, RrC965_p3, RrC30097_p1, RrC3877_p4, RrC12555_p1,
RrC3713_p1, RrC629_p6, RrC1045_p3, RrC4768_p4, RrC14065_p2, RrC8709_p1, RrC2011_p1, RrC3739_p1, RrC4766_p6, RrC29116_p1, RrC3031_p2, RrC1687_p2, RrC2397_p4, RrC2744_p2, RrC2743_p4, RrC9321_p2, RrC606_p1, RrC8577_p2, RrC28_p12, RrC10681_p1, RrC4858_p1, RrC6184_p3, RrC4345_p2, RrC53_p10, RrC3462_p1,
RrC990_p3, RrC4625_p2, RrC1877_p5, RrC94_p5, RrC1638_p1, RrC16565_p2, RrC70_p9, RrC860_p1, RrC807_p5, RrC2189_p2, RrC1268_p4, RrC10634_p2, RrC8205_p1, RrC4_p9, RrC16071_p1, RrC174_p4, RrC1430_p2, RrC6846_p1, RrC18122_p1, RrC2465_p2, RrC4653_p2, RrC2145_p2, RrC6054_p3, RrC1860_p1, RrC932_p6,
RrC9877_p2, RrC20283_p1, RrC1031_p3, RrC1819_p1, RrC5550_p3, RrC13420_p1, RrC5505_p1, RrC414_p10, RrC1551_p5, RrC5623_p3, RrC12511_p1, RrC4_p10, RrC8992_p1, RrC3646_p1, RrC1865_p1, RrC11827_p1, RrC11227_p1, RrC16539_p1, RrC18999_p1, RrC19836_p1, RrC4391_p2, RrC2816_p1, RrC2847_p1, RrC15132_p1, RrC750_p1,
RrC12505_p1, RrC349_p4, RrC5228_p3, RrC1415_p3, RrC5310_p1, RrC10739_p1, RrC1779_p1, RrC5786_p1, RrC10707_p2, RrC18_p2, RrC14031_p1, RrC4467_p2, RrC860_p3, RrC8657_p1, RrC5611_p3, RrC317_p3, RrC201_p9, RrC1516_p8, RrC2805_p3, RrC2914_p4, RrC2856_p6, RrC680_p6, RrC8102_p1, RrC5663_p2, RrC11291_p1,
RrC695_p1, RrC2108_p1, RrC2763_p2, RrC21543_p1, RrC4711_p1, RrC4326_p1, RrC450_p4, RrC39_p5, RrC26050_p1, RrC2709_p1, RrC8083_p1, RrC3639_p4, RrC14480_p1, RrC189_p2, RrC5421_p4, RrC33207_p1, RrC749_p4, RrC4770_p2, RrC13082_p1, RrC2765_p3, RrC4226_p2, RrC888_p9, RrC2087_p1, RrC12133_p2, RrC566_p1,
RrC7160_p1, RrC6036_p1, RrC3522_p3, RrC28677_p1, RrC5226_p1, RrC1402_p4, RrC5440_p3, RrC2854_p3, RrC824_p3, RrC205_p4, RrC11039_p1, RrC24176_p1, RrC603_p5, RrC5876_p1, RrC14980_p1, RrC1117_p2, RrC1933_p3, RrC1025_p2, RrC1432_p1, RrC5788_p3, RrC3838_p1, RrC2303_p4, RrC18856_p1, RrC109_p12, RrC19299_p2,
RrC43176_p1, RrC13264_p1, RrC6378_p2, RrC27448_p1, RrC3228_p4, RrC1903_p1, RrC542_p1, RrC2219_p1, RrC969_p7, RrC7978_p1, RrC2219_p3, RrC2828_p3, RrC10981_p2, RrC1415_p1, RrC397_p5, RrC1544_p3, RrC8462_p1, RrC8382_p2, RrC2992_p1, RrC2709_p2, RrC2263_p2, RrC4173_p1, RrC1461_p5, RrC2189_p3, RrC1997_p3,
RrC2344_p3, RrC10757_p2, RrC5851_p3, RrC4667_p2, RrC14399_p1, RrC3284_p1, RrC17172_p1, RrC24742_p1, RrC1030_p4, RrC9550_p2, RrC3263_p2, RrC65_p15, RrC1811_p6, RrC6665_p2, RrC12384_p2, RrC13189_p1, RrC19_p5, RrC4563_p1, RrC1543_p3, RrC25342_p1, RrC3866_p1, RrC19369_p1, RrC580_p10, RrC977_p3, RrC2028_p1,
RrC2702_p4, RrC684_p7, RrC7460_p2, RrC15463_p1, RrC85_p7, RrC2393_p5, RrC1301_p2, RrC2864_p3, RrC2155_p1, RrC20018_p1, RrC10719_p1, RrC1473_p6, RrC20483_p1, RrC12830_p1, RrC4557_p1, RrC798_p4, RrC10975_p1, RrC959_p7, RrC13556_p1, RrC5826_p1, RrC1884_p2, RrC2335_p2, RrC3700_p3, RrC2674_p3, RrC24463_p1,
RrC37188_p1, RrC1880_p3, RrC22684_p1, RrC2237_p3, RrC599_p5, RrC22442_p1, RrC8681_p3, RrC2048_p1, RrC17403_p1, RrC31360_p1, RrC2380_p1, RrC4243_p2, RrC1731_p4, RrC2030_p3, RrC25641_p1, RrC28748_p1, RrC7342_p2, RrC1609_p10, RrC2878_p1, RrC790_p4, RrC17195_p1, RrC15387_p1, RrC3335_p1, RrC2713_p5, RrC6456_p2,
RrC14784_p1, RrC5710_p2, RrC7248_p1, RrC6625_p3, RrC4929_p3, RrC997_p4, RrC514_p5, RrC1503_p5, RrC4665_p4, RrC257_p1, RrC617_p7, RrC10524_p1, RrC1519_p3, RrC28365_p1, RrC25217_p1, RrC13934_p1, RrC4323_p1, RrC7168_p1, RrC1544_p2, RrC4441_p3, RrC857_p3, RrC7831_p2, RrC367_p4, RrC866_p5, RrC3908_p5,
RrC13854_p1, RrC7389_p3, RrC1480_p1, RrC956_p7, RrC3418_p1, RrC9569_p1, RrC1964_p2, RrC4595_p1, RrC5520_p3, RrC1675_p2, RrC8972_p1, RrC464_p3, RrC43664_p1, RrC2335_p4, RrC7283_p2, RrC263_p4, RrC8271_p1, RrC1292_p4, RrC7927_p1, RrC3400_p3, RrC8866_p3, RrC1450_p4, RrC1940_p3, RrC877_p3, RrC11934_p1,
RrC418_p8, RrC1479_p3, RrC27209_p1, RrC304_p6, RrC5095_p3, RrC7_p2, RrC2703_p2, RrC2651_p3, RrC9398_p1, RrC13566_p2, RrC4802_p1, RrC30293_p1, RrC869_p1, RrC6485_p2, RrC719_p4, RrC1919_p1, RrC3024_p2, RrC1490_p6, RrC12922_p1, RrC6520_p1, RrC4_p15, RrC28138_p1, RrC517_p3, RrC6079_p3, RrC7837_p1,
RrC68_p10, RrC1949_p4, RrC201_p5, RrC5767_p2, RrC95_p11, RrC9560_p2, RrC6402_p1, RrC7759_p3, RrC16381_p1, RrC13533_p1, RrC1799_p1, RrC1859_p5, RrC9123_p2, RrC4182_p1, RrC2901_p4, RrC976_p1, RrC1044_p1, RrC6978_p1, RrC7842_p1, RrC12466_p3, RrC1343_p3, RrC3783_p2, RrC7437_p1, RrC556_p4, RrC11842_p1,
RrC42_p1, RrC20213_p2, RrC1902_p1, RrC335_p2, RrC7973_p1, RrC3317_p1, RrC11136_p1, RrC1954_p6, RrC46182_p1, RrC2196_p2, RrC6242_p1, RrC567_p1, RrC8619_p3, RrC10497_p2, RrC21729_p1, RrC566_p5, RrC16965_p1, RrC48_p15, RrC21389_p1, RrC2335_p3, RrC1271_p4, RrC849_p4, RrC22851_p1, RrC16398_p2, RrC25299_p1,
RrC12614_p1, RrC279_p6, RrC3740_p3, RrC15065_p1, RrC4641_p1, RrC10324_p1, RrC4577_p5, RrC1408_p1, RrC3692_p1, RrC14197_p1, RrC4088_p1, RrC1696_p1, RrC4_p11, RrC7483_p1, RrC2830_p3, RrC2148_p2, RrC37625_p1, RrC6002_p2, RrC19435_p2, RrC1311_p3, RrC388_p6, RrC22928_p1, RrC4429_p1, RrC2283_p1, RrC560_p4,
RrC17562_p1, RrC293_p5, RrC294_p1, RrC629_p7, RrC889_p2, RrC2854_p2, RrC2699_p2, RrC419_p5, RrC762_p2, RrC6389_p2, RrC10720_p1, RrC23107_p1, RrC16178_p1, RrC4134_p2, RrC2006_p3, RrC1968_p1, RrC16_p3, RrC5000_p1, RrC6400_p2, RrC9736_p1, RrC342_p8, RrC2299_p1, RrC4594_p6, RrC2147_p2, RrC560_p3,
RrC878_p3, RrC5455_p2, RrC38_p10, RrC32_p4, RrC10370_p1, RrC2589_p1, RrC937_p5, RrC7405_p2, RrC22050_p1, RrC1367_p2, RrC26567_p1, RrC12947_p1, RrC13981_p1, RrC4045_p1, RrC90_p1, RrC4043_p1, RrC48513_p1, RrC17343_p1, RrC4563_p3, RrC6443_p2, RrC9_p1, RrC4022_p1, RrC1750_p3, RrC793_p2, RrC1089_p8,
RrC28756_p1, RrC11020_p1, RrC4099_p4, RrC20440_p1, RrC1903_p2, RrC3676_p2, RrC21122_p1, RrC7590_p3, RrC1952_p4, RrC1826_p3, RrC1704_p1, RrC1332_p2, RrC21892_p1, RrC3418_p4, RrC506_p7, RrC5302_p1, RrC853_p4, RrC4059_p2, RrC2555_p2, RrC4217_p5, RrC4242_p2, RrC436_p6, RrC9234_p2, RrC2845_p2, RrC2303_p6,
RrC606_p2, RrC5940_p1, RrC9188_p1, RrC2361_p1, RrC536_p2, RrC3258_p4, RrC34322_p1, RrC22302_p1, RrC15975_p1, RrC5365_p4, RrC43812_p1, RrC8345_p2, RrC12589_p1, RrC633_p2, RrC372_p7, RrC4888_p1, RrC1693_p3, RrC4112_p1, RrC41779_p1, RrC8813_p2, RrC1561_p2, RrC10957_p3, RrC2810_p1, RrC324_p6, RrC25945_p1,
RrC3310_p6, RrC3923_p4, RrC4286_p2, RrC10949_p2, RrC691_p5, RrC29944_p1, RrC9238_p1, RrC5812_p1, RrC327_p3, RrC7569_p1, RrC6262_p1, RrC1327_p4, RrC1353_p3, RrC2634_p1, RrC3360_p3, RrC7615_p2, RrC2760_p2, RrC25755_p1, RrC110_p2, RrC987_p6, RrC662_p3, RrC23190_p1, RrC36955_p1, RrC2981_p4, RrC7245_p1,
RrC2690_p5, RrC9833_p1, RrC159_p8, RrC7231_p1, RrC5400_p3, RrC4950_p1, RrC21179_p1, RrC5408_p2, RrC23441_p1, RrC3807_p3, RrC105_p4, RrC1355_p5, RrC21486_p1, RrC32_p15, RrC2422_p2, RrC7350_p2, RrC22705_p1, RrC6880_p2, RrC15818_p1, RrC109_p4, RrC14395_p2, RrC1222_p3, RrC5251_p1, RrC528_p5, RrC193_p8,
RrC4449_p2, RrC1193_p4, RrC12344_p1, RrC2302_p2, RrC898_p1, RrC10747_p1, RrC16653_p1, RrC24160_p1, RrC740_p6, RrC4313_p2, RrC3485_p2, RrC2227_p1, RrC1768_p2, RrC4039_p4, RrC69_p2, RrC12231_p4, RrC8850_p2, RrC3822_p1, RrC366_p2, RrC10310_p1, RrC431_p2, RrC26189_p1, RrC17247_p1, RrC20008_p1, RrC32_p8,
RrC3645_p2, RrC13175_p1, RrC2381_p2, RrC23348_p1, RrC15626_p2, RrC646_p4, RrC5089_p4, RrC5060_p2, RrC12146_p2, RrC23324_p1, RrC9049_p1, RrC14488_p2, RrC386_p4, RrC3258_p5, RrC3146_p2, RrC18539_p1, RrC46008_p1, RrC9671_p1, RrC15657_p1, RrC20543_p1, RrC7120_p3, RrC3602_p2, RrC877_p5, RrC708_p4, RrC44761_p1,
RrC815_p6, RrC45135_p1, RrC15493_p1, RrC5259_p2, RrC1372_p3, RrC3000_p1, RrC9_p3, RrC8299_p1, RrC5235_p3, RrC4468_p2, RrC14250_p1, RrC17587_p1, RrC9_p8, RrC11216_p1, RrC1168_p3, RrC26662_p1, RrC1521_p3, RrC786_p3, RrC6979_p1, RrC2782_p2, RrC160_p7, RrC801_p2, RrC2160_p3, RrC6684_p1, RrC7904_p1,
RrC937_p6, RrC6302_p2, RrC2156_p2, RrC13092_p1, RrC522_p6, RrC654_p3, RrC6475_p2, RrC4936_p2, RrC430_p6, RrC201_p8, RrC98_p10, RrC1461_p4, RrC891_p3, RrC19701_p1, RrC2938_p2, RrC6630_p2, RrC10739_p2, RrC23280_p1, RrC16749_p1, RrC5198_p1, RrC947_p5, RrC68_p5, RrC7622_p3, RrC6791_p1, RrC1099_p6,
RrC8657_p2, RrC7228_p1, RrC1335_p4, RrC249_p2, RrC6726_p1, RrC2060_p5, RrC633_p6, RrC4664_p1, RrC5475_p5, RrC1223_p3, RrC1022_p1, RrC3356_p2, RrC403_p8, RrC6259_p2, RrC332_p4, RrC18900_p1, RrC2597_p2, RrC3492_p2, RrC1279_p2, RrC2729_p6, RrC2533_p2, RrC4804_p2, RrC21_p1, RrC6657_p2, RrC1966_p3
